Viral life cycle - HIV-1 - Salarchaeum sp. JOR-1
KEGG pathway salr03250
Organism: Salarchaeum sp. JOR-1 (Prokaryotes > Archaea > Methanobacteriota > Salarchaeum)
Genes are placed on KEGG's reference pathway by orthology. The organism may not use every step.
Class: Genetic Information Processing > Information processing in viruses

Genes
* FQU85_06520: peptidylprolyl isomerase [K03767; EC 5.2.1.8]
* FQU85_05890: DNA-directed RNA polymerase, subunit E'' [K15171]
* FQU85_01865: transcription elongation factor Spt5 [K15172]
